Organism: Arabidopsis thaliana
Source: MapMan bin assignment (Mercator4 X4, Ensembl Plants 39)

Genes assigned to this bin (1):
- TPR5 (Tetratricopeptide repeat (TPR)-like superfamily protein)

MapMan bin: RNA biosynthesis > DNA-dependent RNA polymerase (Pol) complexes > nuclear import and assembly regulation > RPAP3 polymerase- II regulator protein
Identifier: 15.1.7.5
Parent bin: RNA biosynthesis > DNA-dependent RNA polymerase (Pol) complexes > nuclear import and assembly regulation
